phosphatidylcholine biosynthesis I

Organism: Nelumbo nucifera
Source: SacredlotusCyc enzyme list, placed on PMN pathways by enzyme name (computationally predicted pathway/genome database)

Reactions in order:
1. choline + ATP => H+ + phosphocholine + ADP (EC 2.7.1.32; CHOLINE-KINASE-RXN)
   enzyme: choline kinase, encoded by LOC104590301
2. H+ + phosphocholine + CTP => CDP-choline + diphosphate (EC 2.7.7.15; 2.7.7.15-RXN)
   enzyme: CTP:phosphocholine cytidylyltransferase, encoded by LOC104599707, LOC104611427, LOC104600402
3. a 1,2-diacyl-sn-glycerol + CDP-choline => a phosphatidylcholine + CMP + H+ (EC 2.7.8.2; RXN-5781)
   enzyme: diacylglycerol cholinephosphotransferase, encoded by LOC104592473, LOC104600556, LOC104597807, LOC104586112

Genes (8): LOC104590301, LOC104599707, LOC104611427, LOC104600402, LOC104592473, LOC104600556, LOC104597807, LOC104586112

Identifier: PWY3O-450
Synonyms: CDP-choline pathway; Kennedy pathway
Pathway class: Phosphatidylcholine Biosynthesis
Evidence in the reference record: author statement, computational
References: PMID 16807089

Summary (from the reference record of this pathway):
General Background Phosphatidylcholine is one of the major constituents of membrane phospholipids in eukaryotes (see superpathway of phospholipid biosynthesis II (plants)). It is also present in the membranes of some bacteria. The phosphatidylcholine biosynthetic pathways vary among different organisms. At least four alternative routes have been reported in plants (see 1-4 below, [PMID 16666397, 16666464, 11115895, 7998981, 15147879]). Additional routes were reported in animals and yeast (see 1 and 5 below, [PMID 438165, 16246068] and reviewed in [PMID 18204095, 17010666]) and bacteria (see 1, 5 and 6 below, [PMID 10858449, 14756787] and reviewed in [PMID 14663079, 20656373]). 1) The first pathway (depicted here) is a branch of the Kennedy pathway for the de novo biosynthesis of phosphatidylethanolamine (a phosphatidylethanolamine) and phosphatidylcholine (a phosphatidylcholine) in eukaryotes (reviewed in [PMID 20503434]) (see also phosphatidylethanolamine biosynthesis II). 2) The second pathway (phosphatidylcholine biosynthesis II) depends on three consecutive N-methylation steps that are carried out on phospho-bases, phosphoethanolamine, phospho-N-methylethanolamine, and phospho-N-dimethylethanolamine. 3) The third pathway (phosphatidylcholine biosynthesis III) depends on an initial N-methylation with phospho-base phosphoethanolamine, and followed by two downstream N-methylations on phosphatidyl-bases, phosphatidyl-N-methylethanolamine and phosphatidyl-N-dimethylethanolamine. In plants, phosphatidyl-N-methylethanolamine is believed to be derived from CDP-methylethanolamine, whereas in animals, it is a direct methylation product from phosphatidylethanolamine [PMID 438165]. 4) The fourth pathway (phosphatidylcholine biosynthesis IV) depends on two N-methylations with phospho-base phosphoethanolamine and phospho-N-methylethanolamine, followed by a downstream N-methylation on phosphatidyl-base phosphatidyl-N-dimethylethanolamine. 5) The fifth pathway (phosphatidylcholine biosynthesis V) depends on the direct conversion of the phosphatidyl-base phosphatidylethanolamine to phosphatidylcholine by successive methylations. 6) The sixth pathway (phosphatidylcholine biosynthesis VI) involves a one-step direct condensation of choline with CDP-diacylglycerol to form phosphatidylcholine by the bacterial enzyme phosphatidylcholine synthase (EC 2.7.8.24). About This Pathway This pathway depends on choline kinase and on the availability of choline. Animals obtain choline, an essential nutrient, primarily from the diet. They can also produce choline by conversion of phosphatidylethanolamine to phosphatidylcholine (see 5 above) followed by catabolism of phosphatidylcholine to choline (see pathway phospholipases) (reviewed in [PMID 18204095]). The yeast Saccharomyces cerevisiae also utilizes the pathway shown here, although the methylation pathway shown in phosphatidylcholine biosynthesis V is its primary pathway. In the pathway shown here, either exogenous choline is taken up by active transport, or endogenous choline can be obtained from phosphatidylcholine turnover (reviewed in [PMID 17010666, 16246068]). It is generally accepted that plants produce phosphatidylcholine via a mixed CDP-choline and methylation pathway (in [PMID 15147879]) (see pathway superpathway of phosphatidylcholine biosynthesis). Choline kinase activity has been reported from a number of plants such as Arabidopsis [PMID 15147879], soybean [PMID 8934624] and castor bean [PMID 2925673]. In Arabidopsis, this pathway is significant when the plants are under salt stress [PMID 2925673]. In addition, this pathway has been identified in the bacterium Treponema denticola [PMID 14756787].
